A KEGG organism pathway
Organism: Saccharothrix syringae (Prokaryotes > Bacteria > Actinomycetota > Saccharothrix)
Genes are placed on KEGG's reference pathway by orthology. The organism may not use every step.

Reaction sequence 1
1. Nitrate => Nitrite. Nitrite + Acceptor + H2O <=> Nitrate + Reduced acceptor (R00798, EC 1.7.99.-). Catalysed by assimilatory nitrate reductase electron transfer subunit: EKG83_04460; nitrate reductase / nitrite oxidoreductase, alpha subunit: EKG83_22225; nitrate reductase / nitrite oxidoreductase, beta subunit: narH (EKG83_22230); assimilatory nitrate reductase catalytic subunit: EKG83_04455; nitrate reductase gamma subunit: narI (EKG83_22240). Alternatively: Nitrate + Hydroquinone <=> Nitrite + Quinone + H2O (R09497, EC 1.7.5.1). Catalysed by nitrate reductase / nitrite oxidoreductase, alpha subunit: EKG83_22225; nitrate reductase / nitrite oxidoreductase, beta subunit: narH; nitrate reductase gamma subunit: narI.
2. Nitrite => Ammonia. Ammonia + 3 NAD+ + 2 H2O <=> Nitrite + 3 NADH + 3 H+ (R00787, EC 1.7.1.15). Catalysed by nitrite reductase (NADH) large subunit: EKG83_04470; nitrite reductase (NADH) small subunit: nirD (EKG83_04475).

Further reactions
Ammonia => L-Glutamine. ATP + L-Glutamate + Ammonia <=> ADP + Orthophosphate + L-Glutamine (R00253, EC 6.3.1.2). Catalysed by glutamine synthetase: EKG83_04775, glnA (EKG83_04920), EKG83_35035, EKG83_38855.
L-Glutamate <=> Ammonia. L-Glutamate + NAD+ + H2O <=> 2-Oxoglutarate + Ammonia + NADH + H+ (R00243, EC 1.4.1.2). Catalysed by glutamate dehydrogenase: EKG83_06565.
L-Glutamate <=> Ammonia. L-Glutamate + NADP+ + H2O <=> 2-Oxoglutarate + Ammonia + NADPH + H+ (R00248, EC 1.4.1.13, 1.4.1.4). Catalysed by glutamate dehydrogenase (NADP+): EKG83_41175; glutamate synthase (NADPH) large chain: EKG83_19485, EKG83_38385; glutamate synthase (NADPH) small chain: EKG83_19480, EKG83_38380.
L-Glutamine => L-Glutamate. 2 L-Glutamate + NADP+ <=> L-Glutamine + 2-Oxoglutarate + NADPH + H+ (R00114, EC 1.4.1.13). Catalysed by glutamate synthase (NADPH) large chain: EKG83_19485, EKG83_38385; glutamate synthase (NADPH) small chain: EKG83_19480, EKG83_38380.
CO2 => HCO3-. HCO3- + H+ <=> CO2 + H2O (R10092, EC 4.2.1.1). Catalysed by carbonic anhydrase: EKG83_01810, EKG83_07360, EKG83_38305, EKG83_39580; carbonic anhydrase: EKG83_22150, EKG83_34625.
2-Nitropropane => Nitrite. Ethylnitronate + Oxygen + Reduced FMN <=> Acetaldehyde + Nitrite + FMN + H2O (R00025, EC 1.13.12.16). Catalysed by nitronate monooxygenase: EKG83_07120.
Nitrile => Ammonia. Nitrile + 2 H2O <=> Carboxylate + Ammonia (R00540, EC 3.5.5.1). Catalysed by nitrilase: EKG83_17180.

Other genes on the map
EKG83_04465: NarK/NasA family nitrate transporter [K02575]

Compounds on the reference map, across all species
Oxygen; CO2; Ammonia; L-Glutamate; Formate; L-Glutamine; Nitrite; Carbamoyl phosphate; Hydroxylamine; Nitrate; HCO3-; Formamide; Nitric oxide; Nitrogen; Nitrile; Nitrous oxide; Cyanate; Carbamate; Hydrazine; Nitroalkane

This pathway is Nitrogen metabolism - Saccharothrix syringae.
KEGG pathway ssyi00910
Class: Metabolism > Energy metabolism

The biological process of the nitrogen cycle is a complex interplay among many microorganisms catalyzing different reactions, where nitrogen is found in various oxidation states ranging from +5 in nitrate to -3 in ammonia. The core nitrogen cycle involves four reduction pathways and two oxidation pathways. Nitrogen fixation is the process of reducing atmospheric molecular nitrogen to ammonia, a biologically useful reduced form incorporated into amino acids and other vital compounds. The ability of fixing atmospheric nitrogen by the nitrogenase enzyme complex is present in restricted prokaryotes (diazotrophs). The other reduction pathways are assimilatory nitrate reduction and dissimilatory nitrate reduction both for conversion to ammonia, and denitrification. Denitrification is a respiration in which nitrate or nitrite is reduced as a terminal electron acceptor under low oxygen or anoxic conditions, producing gaseous nitrogen compounds (N2, NO and N2O) to the atmosphere. The two oxidation pathways are nitrification and anaerobic ammonium oxidation (anammox). Nitrification is the oxidation of ammonia (NH3) with oxygen into nitrite followed by the oxidation of nitrite into nitrate. The first step is performed by ammonia-oxidizing microorganisms (e.g., Nitrosomonas and Nitrosococcus) and the second step by nitrite-oxidizing microorganisms (e.g., Nitrobacter). Anammox is a biochemical process of oxidizing ammonium (NH4+) into dinitrogen gas (N2) using nitrite as an electron acceptor. It occurs in the anammoxosome, a membrane bound compartment inside the cytoplasm, of anammox bacteria (e.g., Planctomycetes).

Modules complete in this genome
Dissimilatory nitrate reduction, nitrate => ammonia (M00530)

Related pathways
Arginine biosynthesis; Alanine, aspartate and glutamate metabolism; Cyanoamino acid metabolism; Glyoxylate and dicarboxylate metabolism; Methane metabolism; Other carbon fixation pathways
